A KEGG organism pathway
Organism: Saccharomyces cerevisiae (budding yeast) (Eukaryotes > Fungi > Ascomycetes > Saccharomycetes)

[Reactions]
L-Methionine => S-Adenosyl-L-methionine. Orthophosphate + Diphosphate + S-Adenosyl-L-methionine <=> ATP + L-Methionine + H2O (R00177, EC 2.5.1.6). Catalysed by S-adenosylmethionine synthetase: SAM2 (YDR502C), SAM1 (YLR180W).
3-Dehydroshikimate => 3,5-Dehydroshikimate. 3-Dehydroshikimate + NADP+ <=> 3,5-Dehydroshikimate + NADPH + H+ (R12885, EC 1.1.1.25). Catalysed by pentafunctional AROM polypeptide: ARO1 (YDR127W).

[Compounds on the reference map, across all species]
S-Adenosyl-L-methionine; Acetyl-CoA; Oxaloacetate; L-Aspartate; L-Methionine; Phosphoenolpyruvate; L-Tryptophan; L-Phenylalanine; L-Tyrosine; Malonyl-CoA; Anthranilate; Agmatine; p-Coumaroyl-CoA; Chorismate; Prephenate; Caffeoyl-CoA; Geranylgeranyl diphosphate; Feruloyl-CoA; trans-Cinnamate; trans,trans-Farnesyl diphosphate; Indole; Shikimate; Coniferyl alcohol; Squalene; Bergaptol; Xanthotoxol; (S)-2,3-Epoxysqualene; 1-O-Galloyl-beta-D-glucose; 3-(2-Hydroxyphenyl)propanoate; Gallate; Scopolin; Bergapten; Scopoletin; trans-2-Hydroxycinnamate; Xanthotoxin; Isopimpinellin; Dihydrocoumarin; 3-Dehydroshikimate; 5-Hydroxyxanthotoxin; Indoleglycerol phosphate; p-Coumaroylagmatine; Pentagalloylglucose; DIMBOA-glucoside; trans-beta-D-Glucosyl-2-hydroxycinnamate; Nicotianamine; (+)-Pinoresinol; cis-2-Hydroxycinnamate; cis-beta-D-Glucosyl-2-hydroxycinnamate; Coumarin; Zeaxanthin; Dronabinol; Cannabidiol; Gramine; Hordatine A; Hordatine B; Crocetin; Crocin; beta-Amyrin; Echinocystic acid; Ginsenoside Rg1; Quillaic acid; Angelicin; Esculetin; Fraxetin; Marmesin; Psoralen; Scoparone; Umbelliferone; Deoxypodophyllotoxin; Dihydroanhydropodorhizol; Lariciresinol; Matairesinol; Cannabidiolic acid; Podophyllotoxin; 3-Hydroxyindolin-2-one; Indolin-2-one; 2'-Deoxymugineic acid; 3''-Deamino-3''-oxonicotianamine; Mugineic acid; 3-Epihydroxymugineic acid; 3-Epihydroxy-2'-deoxymugineic acid; HBOA; DIBOA; DIBOA-glucoside; Picrocrocin; Safranal; Oleanolic acid; trans-Crocetin (beta-D-glucosyl) (beta-D-gentibiosyl) ester; TRIBOA-glucoside; Isoscopoletin; Osthenol; Demethylsuberosin; Secoisolariciresinol; Feruloylagmatine; (+)-Columbianetin; Crocetin dialdehyde; (3S)-3-Hydroxycyclocitral; Dammarenediol-II; beta-D-Glucosyl crocetin; Bis(beta-D-glucosyl) crocetin; beta-D-Gentiobiosyl crocetin; Cannabigerolate; 3,5,7-Trioxododecanoyl-CoA; 2,4-Dihydroxy-6-pentylbenzoate; (-)-Lariciresinol; (-)-Pinoresinol; (+)-Secoisolariciresinol; Ginsenoside Rb1; Protopanaxadiol; Protopanaxatriol; Ginsenoside Rd; Ginsenoside Rg3; Ginsenoside F2; Ginsenoside F1; beta-Citraurin; Bursehernin; (-)-5'-Demethylyatein; Pluviatolide; 6-Hydroxyferuloyl-CoA; 3-(Aminomethyl)indole; (1H-Indol-3-yl)-N-methylmethanamine; Delta9-Tetrahydrocannabinolate; Sideretin; 2,4-Dihydroxycinnamoyl-CoA; Ginsenoside C-K; (20S)-Ginsenoside Rh2; Ginsenoside Rh1; Bergamottin; Epoxybergamottin; 6',7'-Dihydroxybergamottin; 3,5-Dehydroshikimate; 5,8-Dihydroxypsoralen; 8-Hydroxybergapten; 6,7,8-Trihydroxycoumarin; Quillaic acid 3-O-beta-D-glucuronide; Quillaic acid 3-O-beta-D-galactosyl-1,2-beta-D-glucuronide; Quillaic acid 3-O-beta-D-xylosyl-1,3-(beta-D-galactosyl-1,2)-beta-D-glucuronide; Quillaic acid 3-O-alpha-L-rhamnosyl-1,3-(beta-D-galactosyl-1,2)-beta-D-glucuronide; Quillaic acid 3-O-beta-D-xylosyl-1,3-(beta-D-galactosyl-1,2)-beta-D-glucuronide-28-O-beta-D-fucoside; Quillaic acid 3-O-alpha-L-rhamnosyl-1,3-(beta-D-galactosyl-1,2)-beta-D-glucuronide-28-O-beta-D-fucoside; Quillaic acid 3-O-beta-D-xylosyl-1,3-(beta-D-galactosyl-1,2)-beta-D-glucuronide-28-O-alpha-L-rhamnosyl-1,2-beta-D-fucoside; Quillaic acid 3-O-alpha-L-rhamnosyl-1,3-(beta-D-galactosyl-1,2)-beta-D-glucuronide-28-O-alpha-L-rhamnosyl-1,2-beta-D-fucoside; Quillaic acid 3-O-beta-D-xylosyl-1,3-(beta-D-galactosyl-1,2)-beta-D-glucuronide-28-O-beta-D-xylosyl-1,4-alpha-L-rhamnosyl-1,2-beta-D-fucoside; Quillaic acid 3-O-alpha-L-rhamnosyl-1,3-(beta-D-galactosyl-1,2)-beta-D-glucuronide-28-O-beta-D-xylosyl-1,4-alpha-L-rhamnosyl-1,2-beta-D-fucoside; Quillaic acid 3-O-beta-D-xylosyl-1,3-(beta-D-galactosyl-1,2)-beta-D-glucuronide-28-O-beta-D-xylosyl-1,3-beta-D-xylosyl-1,4-alpha-L-rhamnosyl-1,2-beta-D-fucoside; Quillaic acid 3-O-alpha-L-rhamnosyl-1,3-(beta-D-galactosyl-1,2)-beta-D-glucuronide-28-O-beta-D-xylosyl-1,3-beta-D-xylosyl-1,4-alpha-L-rhamnosyl-1,2-beta-D-fucoside; Quillaic acid 3-O-beta-D-xylosyl-1,3-(beta-D-galactosyl-1,2)-beta-D-glucuronide-28-O-beta-D-apiosyl-1,3-beta-D-xylosyl-1,4-alpha-L-rhamnosyl-1,2-beta-D-fucoside; Quillaic acid 3-O-alpha-L-rhamnosyl-1,3-(beta-D-galactosyl-1,2)-beta-D-glucuronide-28-O-beta-D-apiosyl-1,3-beta-D-xylosyl-1,4-alpha-L-rhamnosyl-1,2-beta-D-fucoside; Quillaic acid 3-O-beta-D-xylosyl-1,3-(beta-D-galactosyl-1,2)-beta-D-glucuronide 28-O-beta-D-apiosyl-1,3-beta-D-xylosyl-1,4-(beta-D-glucosyl-1,3)-alpha-L-rhamnosyl-1,2-(alpha-L-rhamnosyl-1,3)-4-O-acetyl-beta-D-fucoside

This pathway is Biosynthesis of various plant secondary metabolites - Saccharomyces cerevisiae (budding yeast).
KEGG pathway sce00999
Class: Metabolism > Biosynthesis of other secondary metabolites

[Related pathways]
Glycolysis / Gluconeogenesis; Citrate cycle (TCA cycle); Cysteine and methionine metabolism; Phenylalanine, tyrosine and tryptophan biosynthesis; Terpenoid backbone biosynthesis

[References]
Nagatoshi M et al. UGT75L6 and UGT94E5 mediate sequential glucosylation of crocetin to crocin in Gardenia jasminoides. FEBS Lett 586:1055-61 (2012) doi:10.1016/j.febslet.2012.03.003
Taura F et al. Cannabidiolic-acid synthase, the chemotype-determining enzyme in the fiber-type Cannabis sativa. FEBS Lett 581:2929-34 (2007) doi:10.1016/j.febslet.2007.05.043
Higuchi K et al. Cloning of nicotianamine synthase genes, novel genes involved in the biosynthesis of phytosiderophores. Plant Physiol 119:471-80 (1999) PMID:9952442
Ma JF et al. Biosynthesis of phytosiderophores, mugineic acids, associated with methionine cycling. J Biol Chem 270:16549-54 (1995) PMID:7622460
Tahara K et al. Dehydroquinate dehydratase/shikimate dehydrogenases involved in gallate biosynthesis of the aluminum-tolerant tree species Eucalyptus camaldulensis. Planta 253:3 (2020) doi:10.1007/s00425-020-03516-w
Dugrand-Judek A et al. The Distribution of Coumarins and Furanocoumarins in Citrus Species Closely Matches Citrus Phylogeny and Reflects the Organization of Biosynthetic Pathways. PLoS One 10:e0142757 (2015) doi:10.1371/journal.pone.0142757
Hehmann M et al. Furanocoumarin biosynthesis in Ammi majus L. Cloning of bergaptol O-methyltransferase. Eur J Biochem 271:932-40 (2004) doi:10.1111/j.1432-1033.2004.03995.x
Lau W and Sattely ES. Six enzymes from mayapple that complete the biosynthetic pathway to the etoposide aglycone. Science 349:1224-8 (2015) doi:10.1126/science.aac7202
Reed J et al. Elucidation of the pathway for biosynthesis of saponin adjuvants from the soapbark tree. Science 379:1252-1264 (2023) doi:10.1126/science.adf3727
